Manes.01G125000 targets
Manihot esculenta, PlantRegMap

Method: promoter motif matches that lie in conserved elements or pass the FunTFBS conservation filter

Targets with a functional binding site (FunTFBS) (6):
Manes.01G110700, Manes.15G028600, Manes.06G147000, Manes.16G012600, Manes.03G015400, Manes.01G110600

Targets with a motif in a conserved element (91):
Manes.17G065100, Manes.05G186500, Manes.05G043500, Manes.01G259500, Manes.12G013600, Manes.13G034100, Manes.07G069000, Manes.05G049800, Manes.06G030100, Manes.05G040000, Manes.08G051800, Manes.16G082100, Manes.08G136800, Manes.15G117300, Manes.03G156300, Manes.05G018600, Manes.06G031800, Manes.09G046700, Manes.11G115100, Manes.01G269600, Manes.07G025500, Manes.14G089500, Manes.05G146600, Manes.14G078500, Manes.01G221100,
Manes.04G060100, Manes.05G202700, Manes.11G072500, Manes.03G008400, Manes.11G120300, Manes.09G097800, Manes.06G080400, Manes.04G097200, Manes.05G018700, Manes.01G275300, Manes.15G174300, Manes.16G122400, Manes.18G069800, Manes.03G138300, Manes.17G074800, Manes.03G204800, Manes.08G143800, Manes.03G156200, Manes.13G145100, Manes.02G208900, Manes.10G108100, Manes.18G077700, Manes.18G021500, Manes.05G154100, Manes.14G113500,
Manes.16G003300, Manes.01G208100, Manes.13G017600, Manes.06G163400, Manes.11G099600, Manes.05G008300, Manes.15G084700, Manes.02G007600, Manes.07G126500, Manes.02G079200, Manes.08G034100, Manes.08G074200, Manes.18G123600, Manes.03G058700, Manes.05G037100, Manes.08G050700, Manes.16G136800, Manes.06G058200, Manes.18G094500, Manes.02G198300, Manes.02G166000, Manes.09G142600, Manes.08G149300, Manes.11G031000, Manes.01G004600,
Manes.11G154400, Manes.13G040400, Manes.17G113100, Manes.05G018500, Manes.12G110200, Manes.04G047100, Manes.18G017500, Manes.12G062700, Manes.08G092800, Manes.03G049900, Manes.08G142700, Manes.09G019400, Manes.03G200200, Manes.12G037800, Manes.16G029100, Manes.03G199100
